Organism: Setaria italica
Source: MapMan bin assignment (PLAZA 5.0)

Genes assigned to this bin (2):
- Seita.2G079300
- Seita.7G225100

MapMan bin: Solute transport > primary active transport > V-type ATPase complex > peripheral V1 subcomplex > subunit G
Identifier: 24.1.1.2.7
Parent bin: Solute transport > primary active transport > V-type ATPase complex > peripheral V1 subcomplex
